Flagellar assembly - Flavobacterium sediminis
KEGG pathway fse02040
Organism: Flavobacterium sediminis (Prokaryotes > Bacteria > Bacteroidota > Flavobacterium)
Derived from the reference map by orthology, which does not show that the pathway is active here.
Only part of this genome's gene assignments is listed here.
Class: Cellular Processes > Cell motility

Genes:
- rpoN (DI487_07980): RNA polymerase sigma-54 factor [K03092]
